Target: Lipf
Organism: Mus musculus (translated from human by orthology)
Identifier: Q9CPP7
Protein name: Gastric triacylglycerol lipase

Regulation collected from pathway and interaction resources:
Signalling regulators without a cited paper, each activates Lipf: Gast [Wang]